Phosphatidylglycerol biosynthesis in Acetanaerobacterium elongatum

Class: Phospholipid metabolism. Proteins placed by automatic annotation (unreviewed entries).

Sub-pathway: phosphatidylglycerol from CDP-diacylglycerol
Step 1 of 2: CDP-diacylglycerol--glycerol-3-phosphate 1-phosphatidyltransferase (EC 2.7.8.5). Genes: SAMN05192585_1038 (A0A1G9UZQ6), SAMN05192585_10384 (A0A1G9V852)
  a CDP-1,2-diacyl-sn-glycerol + sn-glycerol 3-phosphate = a 1,2-diacyl-sn-glycero-3-phospho-(1'-sn-glycero-3'-phosphate) + CMP + H(+) [RHEA:12593]
